Cooperation of PDCL (PhLP1) and TRiC/CCT in G-protein beta folding

Organism: Plasmodium falciparum
Source: Reactome R-PFA-6814122

Inferred computationally, by protein orthology, from the curated human pathway; names of forms and residue numbers follow that pathway's proteins.

PMID: 16702223, 26613416, 19376773, 25675501, 15889144, 16717095, 25659125, 17363375, 23637185

Parent pathway: Chaperonin-mediated protein folding

Steps in order:

1. ATP binds G-protein beta associated TRiC/CCT
Reaction: Unfolded G-protein beta subunit:CCT/TRiC:ADP + ATP -> Unfolded G-protein beta subunit:CCT/TRiC:ATP + ADP
Compartment: cytosol
Where:
  Unfolded G-protein beta subunit:CCT/TRiC:ADP = complex of Ghost homologue of Unfolded G-protein beta subunit, CCT/TRiC:ADP
  CCT/TRiC:ADP = complex of CCT6, CCT2 (PF3D7_0306800), CCT7 (MAL3P3.6), TCP1 (PF3D7_1132200), CCT4 (PF3D7_1357800), CCT3 (PF3D7_1229500), CCT8 (PF3D7_0214000), CCT5 (PF3D7_0320300), 8 ADP
  CCT6 = any of CCT6A (PF3D7_0608700), CCT6B (PF3D7_0608700)
  Unfolded G-protein beta subunit:CCT/TRiC:ATP = complex of Ghost homologue of Unfolded G-protein beta subunit, CCT/TriC:ATP
  CCT/TriC:ATP = complex of CCT6, CCT2 (PF3D7_0306800), CCT7 (MAL3P3.6), TCP1 (PF3D7_1132200), 8 ATP, CCT4 (PF3D7_1357800), CCT3 (PF3D7_1229500), CCT8 (PF3D7_0214000), CCT5 (PF3D7_0320300)
PMID: 9153422
Next: step 2

2. ATP hydrolysis promotes folding of G-protein beta by TRiC/CCT
Reaction: Unfolded G-protein beta subunit:CCT/TRiC:ATP -> Partially folded G-protein beta subunit:CCT/TRiC:ADP + Pi
Compartment: cytosol
Where:
  Partially folded G-protein beta subunit:CCT/TRiC:ADP = complex of Ghost homologue of Partially folded G-protein beta subunit, CCT/TRiC:ADP
PMID: 25675501, 15889144, 16717095

Genes (8): MAL3P3.6, PF3D7_0214000, PF3D7_0306800, PF3D7_0320300, PF3D7_0608700, PF3D7_1132200, PF3D7_1229500, PF3D7_1357800